Organism: Halocalculus aciditolerans. Proteins placed by automatic annotation (unreviewed entries).

Sub-pathway: 1,4-dihydroxy-2-naphthoate from chorismate
Step 2 of 7: 2-succinyl-5-enolpyruvyl-6-hydroxy-3-cyclohexene-1-carboxylic-acid synthase (EC 2.2.1.9). Genes: menD (GCM10009039_13790, A0A830F2S8)
  isochorismate + 2-oxoglutarate + H(+) = 5-enolpyruvoyl-6-hydroxy-2-succinyl-cyclohex-3-ene-1-carboxylate + CO2 [RHEA:25593]
Step 4 of 7: o-succinylbenzoate synthase (EC 4.2.1.113). Genes: menC (GCM10009039_13870, A0A830FHL8)
  (1R,6R)-6-hydroxy-2-succinyl-cyclohexa-2,4-diene-1-carboxylate = 2-succinylbenzoate + H2O [RHEA:10196]
Step 6 of 7: 1,4-dihydroxy-2-naphthoyl-CoA synthase (EC 4.1.3.36). Genes: menB (GCM10009039_13810, A0A830FAX0)
  2-succinylbenzoyl-CoA + H(+) = 1,4-dihydroxy-2-naphthoyl-CoA + H2O [RHEA:26562]

Pathway: 1,4-dihydroxy-2-naphthoate biosynthesis (quinol/quinone metabolism) in Halocalculus aciditolerans.
